Organism: Agromyces protaetiae. Proteins placed by automatic annotation (unreviewed entries).

Sub-pathway: 7,8-dihydroneopterin triphosphate from GTP
Step 1 of 1: GTP cyclohydrolase I (EC 3.5.4.16). Genes: folE (ET445_06690, A0A4P6FAT3)
  GTP + H2O = 7,8-dihydroneopterin 3'-triphosphate + formate + H(+) [RHEA:17473]

Pathway: 7,8-dihydroneopterin triphosphate biosynthesis (cofactor biosynthesis) in Agromyces protaetiae.
